A KEGG organism pathway
Organism: Vibrio atlanticus (Prokaryotes > Bacteria > other Gammaproteobacteria > Vibrio)
Genes are placed on KEGG's reference pathway by orthology. The organism may not use every step.

## Genes
- VS_0971: Endonuclease III [K10773; EC 3.2.2.-, 4.2.99.18]
- VS_0501: Uracil-DNA glycosylase [K03648; EC 3.2.2.27]
- VS_2692: A/G-specific adenine glycosylase [K03575; EC 3.2.2.31]
- VS_0186: Formamidopyrimidine-DNA glycosylase [K10563; EC 3.2.2.23, 4.2.99.18]
- VS_II1431: 3-methyladenine DNA glycosylase/8-oxoguanine DNA glycosylase [K13529; EC 3.2.2.21]
- VS_1985: DNA-3-methyladenine glycosylase [K01246; EC 3.2.2.20]
- VS_1059: Exodeoxyribonuclease III [K01142; EC 3.1.11.2]
- VS_0499: Probable endonuclease IV [K01151; EC 3.1.21.2]
- VS_0108: DNA polymerase I [K02335; EC 2.7.7.7]
- VS_0514: Single-stranded-DNA-specific exonuclease recJ [K07462; EC 3.1.-.-]
- VS_2286: DNA ligase [K01972; EC 6.5.1.2]

This pathway is Base excision repair - Vibrio atlanticus.
KEGG pathway vsp03410
Class: Genetic Information Processing > Replication and repair
